# Lysine biosynthesis - Macrococcus equi
KEGG pathway maeq00300
Organism: Macrococcus equi (Prokaryotes > Bacteria > Bacilli > Macrococcus)
The steps and any description are KEGG's general ones. This genome's genes are matched to them by orthology.
Only part of this genome's gene assignments is listed here.
Class: Metabolism > Amino acid metabolism

Lysine biosynthesis, acetyl-DAP pathway, aspartate => lysine (module M00525, partly present)
(1) L-Aspartate => 4-Phospho-L-aspartate. ATP + L-Aspartate <=> ADP + 4-Phospho-L-aspartate (R00480, EC 2.7.2.4). Catalysed by aspartate kinase: ACMGE4_05130.
(2) 4-Phospho-L-aspartate => L-Aspartate 4-semialdehyde. Reaction R02291.
(3) L-Aspartate 4-semialdehyde => (2S,4S)-4-Hydroxy-2,3,4,5-tetrahydrodipicolinate. L-Aspartate 4-semialdehyde + Pyruvate <=> (2S,4S)-4-Hydroxy-2,3,4,5-tetrahydrodipicolinate + H2O (R10147, EC 4.3.3.7). Catalysed by 4-hydroxy-tetrahydrodipicolinate synthase: dapA (ACMGE4_04720).
(4) (2S,4S)-4-Hydroxy-2,3,4,5-tetrahydrodipicolinate => 2,3,4,5-Tetrahydrodipicolinate. 2,3,4,5-Tetrahydrodipicolinate + NAD+ + H2O <=> (2S,4S)-4-Hydroxy-2,3,4,5-tetrahydrodipicolinate + NADH + H+ (R04198, EC 1.17.1.8). Catalysed by 4-hydroxy-tetrahydrodipicolinate reductase: dapB (ACMGE4_04715). Alternatively: 2,3,4,5-Tetrahydrodipicolinate + NADP+ + H2O <=> (2S,4S)-4-Hydroxy-2,3,4,5-tetrahydrodipicolinate + NADPH + H+ (R04199, EC 1.17.1.8). Catalysed by 4-hydroxy-tetrahydrodipicolinate reductase: dapB.
(5) 2,3,4,5-Tetrahydrodipicolinate => N-Acetyl-L-2-amino-6-oxopimelate. 2,3,4,5-Tetrahydrodipicolinate + Acetyl-CoA + H2O <=> N-Acetyl-L-2-amino-6-oxopimelate + CoA (R04364, EC 2.3.1.89). Catalysed by tetrahydrodipicolinate N-acetyltransferase: dapD (ACMGE4_04710).
(6) N-Acetyl-L-2-amino-6-oxopimelate => N6-Acetyl-LL-2,6-diaminoheptanedioate. Reaction R04467.
(7) N6-Acetyl-LL-2,6-diaminoheptanedioate <=> LL-2,6-Diaminoheptanedioate. Reaction R02733.
(8) LL-2,6-Diaminoheptanedioate <=> meso-2,6-Diaminoheptanedioate. Reaction R02735.
(9) meso-2,6-Diaminoheptanedioate => L-Lysine. meso-2,6-Diaminoheptanedioate <=> L-Lysine + CO2 (R00451, EC 4.1.1.20). Catalysed by diaminopimelate decarboxylase: lysA (ACMGE4_04695).

Further reactions
  N-Succinyl-LL-2,6-diaminoheptanedioate => LL-2,6-Diaminoheptanedioate. N-Succinyl-LL-2,6-diaminoheptanedioate + H2O <=> Succinate + LL-2,6-Diaminoheptanedioate (R02734, EC 3.5.1.18). Catalysed by succinyl-diaminopimelate desuccinylase: pepV (ACMGE4_02475).
